wogonin metabolism

Organism: Citrus sinensis
Source: SweetorangeCyc enzyme list, placed on PMN pathways by enzyme name (computationally predicted pathway/genome database)

Steps:
1. UDP-α-D-glucuronate + wogonin => UDP + wogonin 7-O-β-D-glucuronate + H+ (EC 2.4.1.253; RXN-14060)
   no enzyme is linked to this step in the database
   follows step 2
2. wogonin 7-O-β-D-glucuronate + H2O => wogonin + D-glucopyranuronate (EC 3.2.1.167; RXN-14062)
   no enzyme is linked to this step in the database
3. wogonin + UDP-α-D-glucose => wogonin 7-O-β-D-glucoside + UDP + H+ (EC 2.4.1; RXN-14239)
   enzyme: wogonin 7-O-glucosyltransferase, encoded by ORANGE1.1G035863M.G

Genes (1): ORANGE1.1G035863M.G

Identifier: PWY-7213
Pathway class: Flavone Biosynthesis
Evidence in the reference record: computational

Summary (from the reference record of this pathway):
Scutellaria baicalensis (Baikal skullcap), a species of the Lamiacea family, belongs to the 50 most important medicinal herbs used in traditional Chinese medicine. Especially the roots of this plant are rich on flavones which are characteristic tracer compounds in Scutellaria plants. The flavone aglycones and glucuronide baicalin, baicalein (see baicalein metabolism), wogonin 7-O-β-D-glucuronate and wogonin are the most extensively studied flavones from Scutellaria and have shown interesting pharmacological properties [PMID 20708926]. Wogonin has been shown its antitumor properties by inducing apoptosis in malignant cells [PMID 23371323], inhibits the hydrogen peroxide induced vascular permeability which may have therapeutic potential for treating breast cancer [PMID 23246481], showed neuro-protective properties in human neural stem cells [PMID 23063682] and has been successfully tested as agent against ocular diseases [PMID 22928823]. The metabolism of wogonin comprises 7-O-glucurosylation [PMID 10724177], deglucuronidation, [PMID 8593473], [PMID 10858442] and 7-O-glucosylation [PMID 10872235] reactions. In contrary to baicalein the 8-methylated flavone wogonin is not an accepted substrate for cell wall peroxidases and therefore not involved in the detoxification of hydrogen peroxide (see baicalein degradation (hydrogen peroxide detoxification)).
